D-glycero-D-manno-heptose 7-phosphate biosynthesis in Desulfoluna butyratoxydans

Class: Carbohydrate biosynthesis. Proteins placed by automatic annotation (unreviewed entries).

Sub-pathway: D-glycero-alpha-D-manno-heptose 7-phosphate and D-glycero-beta-D-manno-heptose 7-phosphate from sedoheptulose 7-phosphate
Step 1 of 1: D-sedoheptulose-7-phosphate isomerase (EC 5.3.1.28). Genes: gmhA (MSL71_7100, A0A4U8YPB9)
  2 D-sedoheptulose 7-phosphate = D-glycero-alpha-D-manno-heptose 7-phosphate + D-glycero-beta-D-manno-heptose 7-phosphate [RHEA:27489]
